Organism: Zingiber officinale. Proteins placed by automatic annotation (unreviewed entries).

Sub-pathway: L-glutamate from 2-oxoglutarate and L-glutamine (NAD(+) route)
Step 1 of 1: glutamate synthase (NADH) (EC 1.4.1.14). Genes: ZIOFF_074203 (A0A8J5C2C6), ZIOFF_066914 (A0A8J5C5M7), ZIOFF_072340 (A0A8J5CAU6)
  2 L-glutamate + NAD(+) = L-glutamine + 2-oxoglutarate + NADH + H(+) [RHEA:13753]

Pathway: L-glutamate biosynthesis via GLT pathway (amino-acid biosynthesis) in Zingiber officinale.
